D-tagatose 6-phosphate degradation in Escherichia coli APEC O1

Class: Carbohydrate metabolism. Proteins placed by automatic annotation (unreviewed entries).

Other members. Genes: APECO1_3184 (A0A0H2Z3N6)
